One subsystem of EMBL GEMs Tsukamurella pseudospumae JCM 13375, a genome-scale metabolic model of Tsukamurella pseudospumae JCM 13375: 4 reactions and 7 genes.
The model file names no subsystems; reactions are grouped by the subsystem or pathway that their identifiers have in BiGG, VMH, KEGG or MetaCyc, so a group may be only a fragment of its pathway.

1. L-alanine dehydrogenase, EC 1.4.1.1
   L-Alanine + H2O + NAD+ => H+ + NADH + Ammonium + Pyruvate  (cytosol)
   Genes: WP_068570304.1 or WP_068746490.1

2. Pyridoxal-5-phosphate synthase
   Glyceraldehyde 3-phosphate + L-Glutamine + Alpha-D-Ribose 5-phosphate => L-Glutamate + H+ + 3 H2O + Phosphate + Pyridoxal 5'-phosphate  (cytosol)
   Genes: WP_068569340.1 and WP_068569344.1

3. Ornithine transacetylase, EC 2.3.1.35
   N2-Acetyl-L-ornithine + L-Glutamate <=> N-Acetyl-L-glutamate + Ornithine  (cytosol)
   Genes: WP_068569995.1 or WP_068743244.1

4. PUTA3, EC 1.2.1.88
   L-Glutamate 5-semialdehyde + H2O + NAD+ => L-Glutamate + 2 H+ + NADH  (cytosol)
   Genes: WP_068745850.1

Genes: WP_068570304.1, WP_068746490.1, WP_068569995.1, WP_068743244.1, WP_068569340.1, WP_068569344.1, WP_068745850.1

Subsystem: Amino Acid Metabolism